# Lysine biosynthesis - Mariprofundus aestuarium
KEGG pathway maes00300
Organism: Mariprofundus aestuarium (Prokaryotes > Bacteria > other Pseudomonadota > Mariprofundus)
Projected from a reference pathway through KEGG orthologs, so not all of it need apply to this organism.
Class: Metabolism > Amino acid metabolism

Lysine biosynthesis, succinyl-DAP pathway, aspartate => lysine (module M00016, partly present)
(1) L-Aspartate => 4-Phospho-L-aspartate. ATP + L-Aspartate <=> ADP + 4-Phospho-L-aspartate (R00480, EC 2.7.2.4). Catalysed by aspartate kinase: Ga0123461_2090.
(2) 4-Phospho-L-aspartate => L-Aspartate 4-semialdehyde. L-Aspartate 4-semialdehyde + Orthophosphate + NADP+ <=> 4-Phospho-L-aspartate + NADPH + H+ (R02291, EC 1.2.1.11). Catalysed by aspartate-semialdehyde dehydrogenase: Ga0123461_1019.
(3) L-Aspartate 4-semialdehyde => (2S,4S)-4-Hydroxy-2,3,4,5-tetrahydrodipicolinate. L-Aspartate 4-semialdehyde + Pyruvate <=> (2S,4S)-4-Hydroxy-2,3,4,5-tetrahydrodipicolinate + H2O (R10147, EC 4.3.3.7). Catalysed by 4-hydroxy-tetrahydrodipicolinate synthase: Ga0123461_0675.
(4) (2S,4S)-4-Hydroxy-2,3,4,5-tetrahydrodipicolinate => 2,3,4,5-Tetrahydrodipicolinate. 2,3,4,5-Tetrahydrodipicolinate + NAD+ + H2O <=> (2S,4S)-4-Hydroxy-2,3,4,5-tetrahydrodipicolinate + NADH + H+ (R04198, EC 1.17.1.8). Catalysed by 4-hydroxy-tetrahydrodipicolinate reductase: Ga0123461_0824. Alternatively: 2,3,4,5-Tetrahydrodipicolinate + NADP+ + H2O <=> (2S,4S)-4-Hydroxy-2,3,4,5-tetrahydrodipicolinate + NADPH + H+ (R04199, EC 1.17.1.8). Catalysed by 4-hydroxy-tetrahydrodipicolinate reductase: Ga0123461_0824.
(5) 2,3,4,5-Tetrahydrodipicolinate => N-Succinyl-2-L-amino-6-oxoheptanedioate. Succinyl-CoA + 2,3,4,5-Tetrahydrodipicolinate + H2O <=> CoA + N-Succinyl-2-L-amino-6-oxoheptanedioate (R04365, EC 2.3.1.117). Catalysed by 2,3,4,5-tetrahydropyridine-2,6-dicarboxylate N-succinyltransferase: Ga0123461_0243.
(6) N-Succinyl-2-L-amino-6-oxoheptanedioate <=> N-Succinyl-LL-2,6-diaminoheptanedioate. N-Succinyl-LL-2,6-diaminoheptanedioate + 2-Oxoglutarate <=> N-Succinyl-2-L-amino-6-oxoheptanedioate + L-Glutamate (R04475, EC 2.6.1.17). Catalysed by acetylornithine/N-succinyldiaminopimelate aminotransferase: Ga0123461_2437.
(7) N-Succinyl-LL-2,6-diaminoheptanedioate => LL-2,6-Diaminoheptanedioate. N-Succinyl-LL-2,6-diaminoheptanedioate + H2O <=> Succinate + LL-2,6-Diaminoheptanedioate (R02734, EC 3.5.1.18). Catalysed by succinyl-diaminopimelate desuccinylase: Ga0123461_0544.
(8) LL-2,6-Diaminoheptanedioate <=> meso-2,6-Diaminoheptanedioate (R02735, EC 5.1.1.7). Catalysed by diaminopimelate epimerase: Ga0123461_0542.
(9) meso-2,6-Diaminoheptanedioate => L-Lysine. Reaction R00451. No gene is listed for this step.

Further reactions
- meso-2,6-Diaminoheptanedioate => UDP-N-acetylmuramoyl-L-alanyl-gamma-D-glutamyl-meso-2,6-diaminopimelate. ATP + UDP-N-acetylmuramoyl-L-alanyl-D-glutamate + meso-2,6-Diaminoheptanedioate <=> ADP + Orthophosphate + UDP-N-acetylmuramoyl-L-alanyl-gamma-D-glutamyl-meso-2,6-diaminopimelate (R02788, EC 6.3.2.13). Catalysed by UDP-N-acetylmuramoyl-L-alanyl-D-glutamate--2,6-diaminopimelate ligase: Ga0123461_0414.
- UDP-N-acetylmuramoyl-L-alanyl-gamma-D-glutamyl-meso-2,6-diaminopimelate => UDP-N-acetylmuramoyl-L-alanyl-D-glutamyl-6-carboxy-L-lysyl-D-alanyl-D-alanine. ATP + UDP-N-acetylmuramoyl-L-alanyl-gamma-D-glutamyl-meso-2,6-diaminopimelate + D-Alanyl-D-alanine <=> ADP + Orthophosphate + UDP-N-acetylmuramoyl-L-alanyl-D-glutamyl-6-carboxy-L-lysyl-D-alanyl-D-alanine (R04617, EC 6.3.2.10). Catalysed by UDP-N-acetylmuramoyl-tripeptide--D-alanyl-D-alanine ligase: Ga0123461_0415.
- L-Homoserine <=> L-Aspartate 4-semialdehyde. L-Homoserine + NAD+ <=> L-Aspartate 4-semialdehyde + NADH + H+ (R01773, EC 1.1.1.3). Catalysed by homoserine dehydrogenase: Ga0123461_0971.
- L-Homoserine <=> L-Aspartate 4-semialdehyde. L-Homoserine + NADP+ <=> L-Aspartate 4-semialdehyde + NADPH + H+ (R01775, EC 1.1.1.3). Catalysed by homoserine dehydrogenase: Ga0123461_0971.
